L-proline biosynthesis in Hymenobacter setariae

Class: Amino-acid biosynthesis. Proteins placed by automatic annotation (unreviewed entries).

Sub-pathway: L-glutamate 5-semialdehyde from L-glutamate
Step 1 of 2: glutamate 5-kinase (EC 2.7.2.11). Genes: proB (FNT36_12055, A0A558BUM0)
  L-glutamate + ATP = L-glutamyl 5-phosphate + ADP [RHEA:14877]
Step 2 of 2: glutamate-5-semialdehyde dehydrogenase (EC 1.2.1.41). Genes: proA (FNT36_12050, A0A558BUL6)
  L-glutamate 5-semialdehyde + phosphate + NADP(+) = L-glutamyl 5-phosphate + NADPH + H(+) [RHEA:19541]

Sub-pathway: L-proline from L-glutamate 5-semialdehyde
Step 1 of 1: pyrroline-5-carboxylate reductase (EC 1.5.1.2). Genes: proC (FNT36_22875, A0A558BL66)
  L-proline + NAD(+) = (S)-1-pyrroline-5-carboxylate + NADH + 2 H(+) [RHEA:14105]
  L-proline + NADP(+) = (S)-1-pyrroline-5-carboxylate + NADPH + 2 H(+) [RHEA:14109]

Not placed at a step:
Other members. Genes: rocD (FNT36_11790, A0A558BUG9)
